Organism: Triplophysa tibetana. Proteins placed by automatic annotation (unreviewed entries).

Member: deoxyhypusine monooxygenase (EC 1.14.99.29). Genes: DOHH (E1301_Tti007291, A0A5A9NX12)
  [eIF5A protein]-deoxyhypusine + AH2 + O2 = [eIF5A protein]-hypusine + A + H2O [RHEA:14101]

Pathway: eIF5A hypusination (protein modification) in Triplophysa tibetana.
